One subsystem of EMBL GEMs Bartonella koehlerae C 29, a genome-scale metabolic model of Bartonella koehlerae C 29: 25 reactions and 9 genes.
The model file names no subsystems; reactions are grouped by the subsystem or pathway that their identifiers have in BiGG, VMH, KEGG or MetaCyc, so a group may be only a fragment of its pathway.

- Acetaldehyde [extracellular space] <=> Acetaldehyde [cytosol]. Acetaldehyde reversible transport, spontaneous (no gene).
- 2-Oxoglutarate [extracellular space] + H+ [extracellular space] <=> 2-Oxoglutarate [cytosol] + H+ [cytosol]. 2 oxoglutarate reversible transport via symport, encoded by WP_034459700.1.
- L-Alanine [extracellular space] + H+ [extracellular space] <=> L-Alanine [cytosol] + H+ [cytosol]. L alanine reversible transport via proton symport, encoded by WP_034459674.1.
- D Arabinose [extracellular space] <=> D Arabinose [cytosol]. D arabinose reversible transport, no gene assigned.
- Butyrate (n-C4:0) [extracellular space] + H+ [extracellular space] <=> Butyrate (n-C4:0) [cytosol] + H+ [cytosol]. Butyrate transport via proton symport, reversible, no gene assigned.
- Benzoate [extracellular space] <=> Benzoate [cytosol]. Benzoate transport (diffusion), spontaneous (no gene).
- Choline [extracellular space] + H+ [extracellular space] <=> Choline [cytosol] + H+ [cytosol]. Choline transport via proton symport, no gene assigned.
- Succinate [cytosol] + Citrate [extracellular space] => Citrate [cytosol] + Succinate [extracellular space]. Citrate transport via succinate antiport, no gene assigned.
- CO2 [extracellular space] <=> CO2 [cytosol]. CO2 transporter via diffusion, spontaneous (no gene).
- Ethanol [extracellular space] <=> Ethanol [cytosol]. Ethanol reversible transport, no gene assigned.
- Formate [extracellular space] <=> Formate [cytosol]. Formate transport via diffusion, no gene assigned.
- Glycolate [extracellular space] + H+ [extracellular space] <=> Glycolate [cytosol] + H+ [cytosol]. Glycolate transport via proton symport, reversible, no gene assigned.
- Glycine [extracellular space] + H+ [extracellular space] <=> Glycine [cytosol] + H+ [cytosol]. Glycine reversible transport via proton symport, encoded by WP_034459674.1.
- Guanosine [extracellular space] + H+ [extracellular space] => Guanosine [cytosol] + H+ [cytosol]. Guanosine transport in via proton symport, no gene assigned.
- Guanine [extracellular space] <=> Guanine [cytosol]. Guanine transport, no gene assigned.
- H2O [extracellular space] <=> H2O [cytosol]. H2O transport via diffusion, spontaneous (no gene).
- Hydrogen sulfide [extracellular space] <=> Hydrogen sulfide [cytosol]. H2St, spontaneous (no gene).
- H+ [extracellular space] + Potassium [extracellular space] => H+ [cytosol] + Potassium [cytosol]. Potassium reversible transport  via proton symport, encoded by WP_034459814.1.
- Sodium [cytosol] + H+ [extracellular space] => H+ [cytosol] + Sodium [extracellular space]. Sodium proton antiporter  HNA is 11, encoded by WP_034458020.1 or WP_034458025.1 or WP_034458029.1 or WP_034458658.1.
- Ammonium [extracellular space] <=> Ammonium [cytosol]. Ammonia reversible transport, spontaneous (no gene).
- O2 [extracellular space] <=> O2 [cytosol]. O2 transport  diffusion, spontaneous (no gene).
- H+ [extracellular space] + L-Proline [extracellular space] <=> H+ [cytosol] + L-Proline [cytosol]. L proline reversible transport via proton symport, encoded by WP_034458590.1.
- 2 Sodium [extracellular space] + Sulfate [extracellular space] => 2 Sodium [cytosol] + Sulfate [cytosol]. SO4t4 2, encoded by WP_034460176.1.
- Spermidine [cytosol] + H+ [extracellular space] => H+ [cytosol] + Spermidine [extracellular space]. Spermidine transport out via proton antiport, no gene assigned.
- H+ [extracellular space] + Uridine [extracellular space] => H+ [cytosol] + Uridine [cytosol]. Uridine transport in via proton symport, no gene assigned.

Genes: WP_034459700.1, WP_034459674.1, WP_034459814.1, WP_034458020.1, WP_034458025.1, WP_034458029.1, WP_034458658.1, WP_034458590.1, WP_034460176.1

Subsystem: Transport, extracellular